Selenocysteinyl-tRNA(Sec) biosynthesis in Candidatus Neoehrlichia procyonis str. RAC413

Class: Aminoacyl-tRNA biosynthesis. Proteins placed by automatic annotation (unreviewed entries).

Sub-pathway: L-seryl-tRNA(Sec) from L-serine and tRNA(Sec)
Step 1 of 1: serine--tRNA ligase (EC 6.1.1.11). Genes: serS (NLO413_0305, A0A0F3NPT5)
  tRNA(Ser) + L-serine + ATP = L-seryl-tRNA(Ser) + AMP + diphosphate + H(+) [RHEA:12292]
  tRNA(Sec) + L-serine + ATP = L-seryl-tRNA(Sec) + AMP + diphosphate + H(+) [RHEA:42580]
